Tyrosine metabolism - Archaeoglobus fulgidus DSM 8774
KEGG pathway afg00350
Organism: Archaeoglobus fulgidus DSM 8774 (Prokaryotes > Archaea > Methanobacteriota > Archaeoglobus)
Derived from the reference map by orthology, which does not show that the pathway is active here.
Class: Metabolism > Amino acid metabolism

[Reactions]
* L-Tyrosine <=> 3-(4-Hydroxyphenyl)pyruvate. L-Tyrosine + 2-Oxoglutarate <=> 3-(4-Hydroxyphenyl)pyruvate + L-Glutamate (R00734, EC 2.6.1.1, 2.6.1.9). Catalysed by aspartate aminotransferase: AFULGI_00023990, AFULGI_00026470; histidinol-phosphate aminotransferase: AFULGI_00022660, AFULGI_00022890.
* L-Tyrosine => Tyramine. L-Tyrosine <=> Tyramine + CO2 (R00736, EC 4.1.1.25). Catalysed by tyrosine decarboxylase / aspartate 1-decarboxylase: AFULGI_00022680.
* 4-Hydroxyphenylacetate => 3,4-Dihydroxyphenylacetate. 4-Hydroxyphenylacetate + Oxygen + NADH + H+ <=> 3,4-Dihydroxyphenylacetate + NAD+ + H2O (R02698, EC 1.14.14.9). Catalysed by 4-hydroxyphenylacetate 3-monooxygenase: AFULGI_00009740.
* 3-Hydroxyphenylacetate => 3,4-Dihydroxyphenylacetate. 3-Hydroxyphenylacetate + Oxygen + NADH + H+ <=> 3,4-Dihydroxyphenylacetate + NAD+ + H2O (R03299, EC 1.14.14.9). Catalysed by 4-hydroxyphenylacetate 3-monooxygenase: AFULGI_00009740.
